L-methionine biosynthesis via de novo pathway in Candidatus Nitrosotalea okcheonensis

Class: Amino-acid biosynthesis. Proteins placed by automatic annotation (unreviewed entries).

Sub-pathway: L-homoserine from L-aspartate
Step 1 of 3: aspartate kinase (EC 2.7.2.4). Genes: NCS_11854 (A0A2H1FH82)
  L-aspartate + ATP = 4-phospho-L-aspartate + ADP [RHEA:23776]

Not placed at a step:
Other members. Genes: hom (NCS_10853, A0A2H1FE39), asd (NCS_11729, A0A2H1FGN9)
